MapMan bin: Cell wall organisation > hemicellulose > xylan > biosynthesis > glucuronosyltransferase activities > glucuronosyltransferase (GUX)
Species: Manihot esculenta
Database: MapMan bin assignment (MapMan store resource 540)
Identifier: 21.2.2.1.2.1
Parent bin: Cell wall organisation > hemicellulose > xylan > biosynthesis > glucuronosyltransferase activities

Genes assigned to this bin (6):
LOC110606644, LOC110615152, LOC110621574, LOC110628690, LOC110623344, LOC110606701
